Glycine biosynthesis in Ornithinimicrobium avium

Class: Amino-acid biosynthesis. Proteins placed by automatic annotation (unreviewed entries).

Sub-pathway: glycine from L-serine
Step 1 of 1: glycine hydroxymethyltransferase (EC 2.1.2.1). Genes: glyA (DV701_04060, A0A345NK53), glyA (DV701_08320, A0A345NM76)
  (6R)-5,10-methylene-5,6,7,8-tetrahydrofolate + glycine + H2O = (6S)-5,6,7,8-tetrahydrofolate + L-serine [RHEA:15481]
